A KEGG organism pathway
Organism: Marinobacterium aestuarii (Prokaryotes > Bacteria > other Gammaproteobacteria > Marinobacterium)
The steps and any description are KEGG's general ones. This genome's genes are matched to them by orthology.

## Reactions
- Succinate + Quinone => Fumarate + Hydroquinone. Quinone + Succinate <=> Hydroquinone + Fumarate (R02164, EC 1.3.5.1). Catalysed by succinate dehydrogenase flavoprotein subunit: A8C75_07500; succinate dehydrogenase iron-sulfur subunit: A8C75_07505; succinate dehydrogenase cytochrome b subunit: A8C75_07490; succinate dehydrogenase membrane anchor subunit: A8C75_07495.
- Ubiquinone + NADH + H+ => Ubiquinol + NAD+. Ubiquinone + NADH + H+ + 4 H+ <=> Ubiquinol + NAD+ + 4 H+ (R11945, EC 7.1.1.2). Catalysed by NADH-quinone oxidoreductase subunit A: A8C75_01615; NADH-quinone oxidoreductase subunit B: A8C75_01620; NADH-quinone oxidoreductase subunit E: A8C75_01630; NADH-quinone oxidoreductase subunit F: A8C75_01635; NADH-quinone oxidoreductase subunit G: A8C75_01640; NADH-quinone oxidoreductase subunit H: A8C75_01645; NADH-quinone oxidoreductase subunit I: A8C75_01650; NADH-quinone oxidoreductase subunit J: A8C75_01655; NADH-quinone oxidoreductase subunit K: A8C75_01660; NADH-quinone oxidoreductase subunit L: A8C75_01665; NADH-quinone oxidoreductase subunit M: A8C75_01670; NADH-quinone oxidoreductase subunit N: A8C75_01675; NADH-quinone oxidoreductase subunit C/D: A8C75_01625.

## Other genes on the map
- A8C75_07105: NADH dehydrogenase [K03885; EC 1.6.5.9]
- A8C75_05170: ubiquinol-cytochrome c reductase iron-sulfur subunit [K00411; EC 7.1.1.8]
- A8C75_05175: cytochrome B [K00412]
- A8C75_05180: cytochrome C [K00413]
- A8C75_20900: protoheme IX farnesyltransferase [K02257; EC 2.5.1.141]
- A8C75_03650: cytochrome C oxidase subunit IV [K02277; EC 7.1.1.9]
- A8C75_20925: MFS transporter [K02276; EC 7.1.1.9]
- A8C75_03640: cytochrome C oxidase subunit III [K02276; EC 7.1.1.9]
- A8C75_03645: bb3-type cytochrome oxidase subunit IV [K02276; EC 7.1.1.9]
- A8C75_20935: cytochrome c oxidase subunit I [K02274; EC 7.1.1.9]
- A8C75_03635: cytochrome c oxidase subunit I [K02274; EC 7.1.1.9]
- A8C75_20940: cytochrome c oxidase subunit II [K02275; EC 7.1.1.9]
- A8C75_03630: cytochrome B [K02275; EC 7.1.1.9]
- A8C75_20930: cytochrome c oxidase assembly protein [K02258]
- A8C75_20905: cytochrome oxidase assembly [K02259; EC 1.17.99.9]
- A8C75_13085: cytochrome c oxidase, cbb3-type subunit I [K00404; EC 7.1.1.9]
- A8C75_13090: cytochrome c oxidase, cbb3-type subunit II [K00405]
- A8C75_13095: hypothetical protein [K00407]
- A8C75_13100: cytochrome c oxidase, cbb3-type subunit III [K00406]
- A8C75_17590: cytochrome D ubiquinol oxidase subunit I [K00425; EC 7.1.1.7]
- A8C75_17595: cytochrome d ubiquinol oxidase subunit II [K00426; EC 7.1.1.7]
- A8C75_19220: calcium channel protein [K08738]
- A8C75_22730: F0F1 ATP synthase subunit alpha [K02111; EC 7.1.2.2, 7.2.2.1]
- A8C75_22720: F0F1 ATP synthase subunit beta [K02112; EC 7.1.2.2, 7.2.2.1]
- A8C75_22725: F0F1 ATP synthase subunit gamma [K02115]
- A8C75_22735: ATP synthase F1 subunit delta [K02113]
- A8C75_22715: F0F1 ATP synthase subunit epsilon [K02114]
- A8C75_22750: F0F1 ATP synthase subunit A [K02108]
- A8C75_22740: F0F1 ATP synthase subunit B [K02109]
- A8C75_22745: ATP F0F1 synthase subunit C [K02110]
- A8C75_05550: inorganic pyrophosphatase [K01507; EC 3.6.1.1]
- A8C75_00700: RNA degradosome polyphosphate kinase [K00937; EC 2.7.4.1]

This pathway is Oxidative phosphorylation - Marinobacterium aestuarii.
KEGG pathway mars00190
Class: Metabolism > Energy metabolism

## Modules complete in this genome
- Cytochrome c oxidase, cbb3-type (M00156)
- NADH:quinone oxidoreductase, prokaryotes (M00144)
- Succinate dehydrogenase, prokaryotes (M00149)
- Cytochrome bc1 complex respiratory unit (M00151)
- Cytochrome c oxidase, prokaryotes (M00155)
- F-type ATPase, prokaryotes and chloroplasts (M00157)
